A KEGG organism pathway
Organism: Klebsiella variicola DSM 15968 (Prokaryotes > Bacteria > Enterobacteria > Klebsiella)
Genes are placed on KEGG's reference pathway by orthology. The organism may not use every step.

## Genes
SP68_03380: endonuclease III [K10773; EC 3.2.2.-, 4.2.99.18]
SP68_08585: uracil-DNA glycosylase [K03648; EC 3.2.2.27]
SP68_11055: A/G-specific adenine glycosylase [K03575; EC 3.2.2.31]
SP68_14045: DNA-formamidopyrimidine glycosylase [K10563; EC 3.2.2.23, 4.2.99.18]
SP68_22195: endonuclease VIII [K05522; EC 3.2.2.-, 4.2.99.18]
SP68_06560: DNA-3-methyladenine glycosylase 2 [K01247; EC 3.2.2.21]
SP68_13695: 3-methyladenine DNA glycosylase [K01246; EC 3.2.2.20]
SP68_11440: double-stranded uracil-DNA glycosylase [K03649; EC 3.2.2.28]
SP68_25120: exodeoxyribonuclease III [K01142; EC 3.1.11.2]
SP68_06945: deoxyribonuclease IV [K01151; EC 3.1.21.2]
SP68_14970: DNA polymerase I [K02335; EC 2.7.7.7]
SP68_10770: single-stranded-DNA-specific exonuclease RecJ [K07462; EC 3.1.-.-]
ligA (SP68_07870): DNA ligase (NAD(+)) LigA [K01972; EC 6.5.1.2]
SP68_14160: DNA ligase B [K01972; EC 6.5.1.2]

Name of this pathway: Base excision repair - Klebsiella variicola DSM 15968
KEGG pathway kvq03410
Class: Genetic Information Processing > Replication and repair
